Urate degradation in Paenibacillus sabinae T27

Class: Purine metabolism. Proteins placed by automatic annotation (unreviewed entries).

Sub-pathway: (S)-allantoin from urate
Step 3 of 3: 2-oxo-4-hydroxy-4-carboxy-5-ureidoimidazoline decarboxylase (EC 4.1.1.97). Genes: PSAB_06800 (X4ZX68)
  5-hydroxy-2-oxo-4-ureido-2,5-dihydro-1H-imidazole-5-carboxylate + H(+) = (S)-allantoin + CO2 [RHEA:26301]
